Selenocysteinyl-tRNA(Sec) biosynthesis in Botryotinia calthae

Class: Aminoacyl-tRNA biosynthesis. Proteins placed by automatic annotation (unreviewed entries).

Other members. Genes: BOTCAL_0297g00090 (A0A4Y8CV53), BOTCAL_0037g00330 (A0A4Y8DCF0)
